Organism: Micromonas commoda
Source: MapMan bin assignment (PLAZA 5.0)

Genes assigned to this bin (1):
- MCO10G093

MapMan bin: Carbohydrate metabolism > starch metabolism > degradation > sugar translocation > maltose transporter (MEX)
Identifier: 3.2.3.4.1
Parent bin: Carbohydrate metabolism > starch metabolism > degradation > sugar translocation
